AGORA2 Cellulosimicrobium cellulans J36: Phenylalanine metabolism
Organism: Cellulosimicrobium cellulans J36
11 reactions and 10 genes.

- 2-Dehydro-3-deoxy-D-arabino-heptonate 7-phosphate → 3-Dehydroquinate + phosphate in the cytosol. 3-dehydroquinate synthase (EC 4.2.3.4), encoded by g.216424.CDS.12.
- 3-Dehydroquinate → 3-Dehydroshikimate + H2O in the cytosol. 3-dehydroquinate dehydratase, irreversible (EC 4.2.1.10), encoded by g.216424.CDS.768.
- 3-Dehydroshikimate + H+ + NADPH ⇌ NADP+ + Shikimate in the cytosol. shikimate dehydrogenase (EC 1.1.1.25), encoded by g.216424.CDS.678.
- ATP + Shikimate → ADP + H+ + Shikimate 5-phosphate in the cytosol. shikimate kinase (EC 2.7.1.71), encoded by g.216424.CDS.403.
- Phosphoenolpyruvate + Shikimate 5-phosphate ⇌ 5-O-(1-Carboxyvinyl)-3-phosphoshikimate + phosphate in the cytosol. 3-phosphoshikimate 1-carboxyvinyltransferase (EC 2.5.1.19), encoded by g.216424.CDS.906.
- 5-O-(1-Carboxyvinyl)-3-phosphoshikimate → chorismate + phosphate in the cytosol. chorismate synthase (EC 4.2.3.5), encoded by g.216424.CDS.860.
- chorismate → Prephenate in the cytosol. chorismate mutase (EC 5.4.99.5), encoded by g.216424.CDS.1044.
- L-Arogenate + Oxaloacetate ⇌ L-aspartate + Prephenate in the cytosol. L-arogenate:2-oxoglutarate aminotransferase (EC 2.6.1.57), encoded by g.216424.CDS.330.
- H+ + Prephenate → CO2 + H2O + keto-phenylpyruvate in the cytosol. prephenate dehydratase (EC 4.2.1.51), encoded by g.216424.CDS.1972.
- 2-Oxoglutarate + L-phenylalanine ⇌ L-glutamate + keto-phenylpyruvate in the cytosol. Phenylalanine Transaminase (EC 2.6.1.1, 2.6.1.42, 2.6.1.5, 2.6.1.57, 2.6.1.58, 2.6.1.9), encoded by g.216424.CDS.330 and unknown gene.
- H+ + L-phenylalanine → CO2 + 2-phenylethanamine in the cytosol. L-Phenylalanine Carboxy-Lyase (EC 4.1.1.28, 4.1.1.53), encoded by g.216424.CDS.2907.